Organism: Panicum hallii
Source: MapMan bin assignment (PLAZA 5.0)

Component MCM2 (1):
Pahal.8G148300

Component MCM3 (1):
Pahal.3G241700

Component MCM4 (1):
Pahal.5G291100

Component MCM5 (1):
Pahal.1G432900

Component MCM6 (1):
Pahal.3G071200

Component MCM7 (1):
Pahal.3G460400

Associated component ETG1 (1):
Pahal.5G486200

Associated component BICE1 (1):
Pahal.5G446500

MapMan bin: Cell cycle organisation > DNA replication > preinitiation > MCM replicative DNA helicase complex
Identifier: 13.2.1.2
Parent bin: Cell cycle organisation > DNA replication > preinitiation
Child terms with annotated genes: Cell cycle organisation > DNA replication > preinitiation > MCM replicative DNA helicase complex > component MCM2 (1); Cell cycle organisation > DNA replication > preinitiation > MCM replicative DNA helicase complex > component MCM3 (1); Cell cycle organisation > DNA replication > preinitiation > MCM replicative DNA helicase complex > component MCM4 (1); Cell cycle organisation > DNA replication > preinitiation > MCM replicative DNA helicase complex > component MCM5 (1); Cell cycle organisation > DNA replication > preinitiation > MCM replicative DNA helicase complex > component MCM6 (1); Cell cycle organisation > DNA replication > preinitiation > MCM replicative DNA helicase complex > component MCM7 (1); Cell cycle organisation > DNA replication > preinitiation > MCM replicative DNA helicase complex > associated component ETG1 (1); Cell cycle organisation > DNA replication > preinitiation > MCM replicative DNA helicase complex > associated component BICE1 (1)
